Organism: Physcomitrium patens
Source: MapMan bin assignment (MapMan store resource 542)

Genes assigned to this bin (2):
- pp3c13_1310v3.1
- pp3c3_1630v3.1

MapMan bin: Chromatin organisation > post-translational histone modification > histone methylation > lysine methylation > class-I histone methyltransferase activities > PRC2 histone methylation complex > associated protein factors > PRC2-recruiting factor (TRB)
Identifier: 12.3.1.1.2.1.2.1
Parent bin: Chromatin organisation > post-translational histone modification > histone methylation > lysine methylation > class-I histone methyltransferase activities > PRC2 histone methylation complex > associated protein factors
